Organism: Triticum turgidum
Source: MapMan bin assignment (PLAZA 5.0)

Genes assigned to this bin (3):
- TRITD6Av1G217100
- TRITD6Av1G217270
- TRITD6Bv1G215280

MapMan bin: Cell cycle organisation > cytokinesis > phragmoplast microtubule organization > microtubule-based motor protein (Kinesin-10)
Identifier: 13.4.3.4
Parent bin: Cell cycle organisation > cytokinesis > phragmoplast microtubule organization
